Riboflavin biosynthesis in Aspergillus tamarii

Class: Cofactor biosynthesis. Proteins placed by automatic annotation (unreviewed entries).

Sub-pathway: 2-hydroxy-3-oxobutyl phosphate from D-ribulose 5-phosphate
Step 1 of 1: 3,4-dihydroxy-2-butanone-4-phosphate synthase (EC 4.1.99.12). Genes: BDV40DRAFT_166287 (A0A5N6UW89)
  D-ribulose 5-phosphate = (2S)-2-hydroxy-3-oxobutyl phosphate + formate + H(+) [RHEA:18457]

Sub-pathway: riboflavin from 2-hydroxy-3-oxobutyl phosphate and 5-amino-6-(D-ribitylamino)uracil
Step 1 of 2: 6,7-dimethyl-8-ribityllumazine synthase (EC 2.5.1.78). Genes: BDV40DRAFT_287922 (A0A5N6UX04)
  (2S)-2-hydroxy-3-oxobutyl phosphate + 5-amino-6-(D-ribitylamino)uracil = 6,7-dimethyl-8-(1-D-ribityl)lumazine + phosphate + 2 H2O + H(+) [RHEA:26152]
